Pathway: Proteasome - Halomicrobium mukohataei
KEGG pathway hmu03050
Organism: Halomicrobium mukohataei (Prokaryotes > Archaea > Methanobacteriota > Halomicrobium)
Projected from a reference pathway through KEGG orthologs, so not all of it need apply to this organism.
Class: Genetic Information Processing > Folding, sorting and degradation

The proteasome is a protein-destroying apparatus involved in many essential cellular functions, such as regulation of cell cycle, cell differentiation, signal transduction pathways, antigen processing for appropriate immune responses, stress signaling, inflammatory responses, and apoptosis. It is capable of degrading a variety of cellular proteins in a rapid and timely fashion and most substrate proteins are modified by ubiquitin before their degradation by the proteasome. The proteasome is a large protein complex consisting of a proteolytic core called the 20S particle and ancillary factors that regulate its activity in various ways. The most common form is the 26S proteasome containing one 20S core particle and two 19S regulatory particles that enable the proteasome to degrade ubiquitinated proteins by an ATP-dependent mechanism. Another form is the immunoproteasome containing two 11S regulatory particles, PA28 alpha and PA28 beta, which are induced by interferon gamma under the conditions of intensified immune response. Other regulatory particles include PA28 gamma and PA200. Although PA28 gamma also belongs to a family of activators of the 20S proteasome, it is localized within the nucleus and forms a homoheptamer. PA28 gamma has been implicated in the regulation of cell cycle progression and apoptosis. PA200 has been identified as a large nuclear protein that stimulates proteasomal hydrolysis of peptides.

Genes:
  Hmuk_2902: 26S proteasome subunit P45 family [K03420]
  Hmuk_1307: 26S proteasome subunit P45 family [K03420]
  Hmuk_0019: Proteasome endopeptidase complex [K03432; EC 3.4.25.1]
  Hmuk_2401: Proteasome endopeptidase complex [K03432; EC 3.4.25.1]
  Hmuk_0018: Proteasome endopeptidase complex [K03433; EC 3.4.25.1]
